Pyridoxal 5'-phosphate biosynthesis in Cryptococcus floricola

Class: Cofactor biosynthesis. Proteins placed by automatic annotation (unreviewed entries).

Member: pyridoxal 5'-phosphate synthase (glutamine hydrolyzing) (EC 4.3.3.6). Genes: B9479_006642 (A0A5D3API4)
  aldehydo-D-ribose 5-phosphate + D-glyceraldehyde 3-phosphate + L-glutamine = pyridoxal 5'-phosphate + L-glutamate + phosphate + 3 H2O + H(+) [RHEA:31507]
